Pathway: DNA replication - Phalacrocorax carbo (great cormorant)
KEGG pathway pcao03030
Organism: Phalacrocorax carbo (great cormorant) (Eukaryotes > Animals > Birds > other Neoaves)
Projected from a reference pathway through KEGG orthologs, so not all of it need apply to this organism.
Class: Genetic Information Processing > Replication and repair

A complex network of interacting proteins and enzymes is required for DNA replication. Generally, DNA replication follows a multistep enzymatic pathway. At the DNA replication fork, a DNA helicase (DnaB or MCM complex) precedes the DNA synthetic machinery and unwinds the duplex parental DNA in cooperation with the SSB or RPA. On the leading strand, replication occurs continuously in a 5 to 3 direction, whereas on the lagging strand, DNA replication occurs discontinuously by synthesis and joining of short Okazaki fragments. In prokaryotes, the leading strand replication apparatus consists of a DNA polymerase (pol III core), a sliding clamp (beta), and a clamp loader (gamma delta complex). The DNA primase (DnaG) is needed to form RNA primers. Normally, during replication of the lagging-strand DNA template, an RNA primer is removed either by an RNase H or by the 5 to 3 exonuclease activity of DNA pol I, and the DNA ligase joins the Okazaki fragments. In eukaryotes, three DNA polymerases (alpha, delta, and epsilon) have been identified. DNA primase forms a permanent complex with DNA polymerase alpha. PCNA and RFC function as a clamp and a clamp loader. FEN 1 and RNase H1 remove the RNA from the Okazaki fragments and DNA ligase I joins the DNA.

Genes:
- SSBP1 (104039541): single-stranded DNA-binding protein, mitochondrial [K03111]
- RNASEH1 (104040127): ribonuclease H1 [K03469; EC 3.1.26.4]
- RPA1 (104048948): replication protein A 70 kDa DNA-binding subunit [K07466]
- PCNA (104047009): proliferating cell nuclear antigen [K04802]
- DNA2 (104041410): DNA replication ATP-dependent helicase/nuclease DNA2 [K10742; EC 5.6.2.3, 3.1.-.-]
- FEN1 (104051709): flap endonuclease 1 [K04799; EC 3.1.-.-]
- PRIM2 (104050462): DNA primase large subunit [K02685]
- POLD3 (104049027): DNA polymerase delta subunit 3 [K03504]
- POLE (104045119): LOW QUALITY PROTEIN: DNA polymerase epsilon catalytic subunit A [K02324; EC 2.7.7.7]
- POLE2 (104045881): DNA polymerase epsilon subunit 2 [K02325; EC 2.7.7.7]
- POLE3 (104040086): DNA polymerase epsilon subunit 3 [K02326; EC 2.7.7.7]
- MCM2 (104049029): DNA replication licensing factor MCM2 [K02540; EC 5.6.2.3]
- MCM3 (104048841): DNA replication licensing factor MCM3 [K02541; EC 5.6.2.3]
- MCM5 (104049221): DNA replication licensing factor MCM5 [K02209; EC 5.6.2.3]
- MCM6 (104053868): DNA replication licensing factor MCM6 [K02542; EC 5.6.2.3]
- RPA2 (104049095): replication protein A 32 kDa subunit [K10739]
- RPA3 (104041979): replication protein A 14 kDa subunit [K10740]
- RFC1 (104042479): replication factor C subunit 1 [K10754]
- 104040117: replication factor C subunit 4-like [K10755]
- RFC2 (104041253): replication factor C subunit 2 [K10755]
- RFC3 (104039400): replication factor C subunit 3 [K10756]
- RNASEH2B (104048370): ribonuclease H2 subunit B [K10744]
